Protoheme biosynthesis in Sapajus apella

Class: Porphyrin-containing compound metabolism. Proteins placed by automatic annotation (unreviewed entries).

Sub-pathway: protoheme from protoporphyrin-IX
Step 1 of 1: protoporphyrin ferrochelatase (EC 4.98.1.1). Genes: FECH (A0A6J3J3M5)
  heme b + 2 H(+) = protoporphyrin IX + Fe(2+) [RHEA:22584]
